Organism: Corynebacterium halotolerans YIM 70093 = DSM 44683. Proteins placed by automatic annotation (unreviewed entries).

Sub-pathway: D-alanine from L-alanine
Step 1 of 1: alanine racemase (EC 5.1.1.1). Genes: alr (A605_02895, M1NJM4)
  L-alanine = D-alanine [RHEA:20249]

Pathway: D-alanine biosynthesis (amino-acid biosynthesis) in Corynebacterium halotolerans YIM 70093 = DSM 44683.
